Organism: Haloglomus irregulare. Proteins placed by automatic annotation (unreviewed entries).

Member: GTP 3',8-cyclase (EC 4.1.99.22). Genes: moaA (DP107_01065, A0A554NEI1)
  GTP + AH2 + S-adenosyl-L-methionine = (8S)-3',8-cyclo-7,8-dihydroguanosine 5'-triphosphate + 5'-deoxyadenosine + L-methionine + A + H(+) [RHEA:49576]
Member: cyclic pyranopterin monophosphate synthase (EC 4.6.1.17). Genes: moaC (DP107_00730, A0A554NFF6)
  (8S)-3',8-cyclo-7,8-dihydroguanosine 5'-triphosphate = cyclic pyranopterin phosphate + diphosphate [RHEA:49580]
Other members. Genes: DP107_05140 (A0A554NCX0), DP107_04970 (A0A554ND00)

Pathway: molybdopterin biosynthesis (cofactor biosynthesis) in Haloglomus irregulare.
